CTP biosynthesis via salvage pathway in Williamsoniiplasma lucivorax

Class: Pyrimidine metabolism. Proteins placed by automatic annotation (unreviewed entries).

Sub-pathway: CTP from cytidine
Step 1 of 3: uridine/cytidine kinase (EC 2.7.1.48). Genes: udk (ELUCI_v1c06530, A0A2S5RCV1)
  uridine + ATP = UMP + ADP + H(+) [RHEA:16825]
  cytidine + ATP = CMP + ADP + H(+) [RHEA:24674]
